C21-steroid hormone metabolism in Dryobates pubescens

Class: Lipid metabolism. Proteins placed by automatic annotation (unreviewed entries).

Member: cholesterol monooxygenase (side-chain-cleaving) (EC 1.14.15.6). Genes: N307_15397 (A0A093GAF0)
  6 reduced [adrenodoxin] + cholesterol + 3 O2 + 6 H(+) = 4-methylpentanal + pregnenolone + 6 oxidized [adrenodoxin] + 4 H2O [RHEA:35739]
